Propanoate degradation in Rugosimonospora africana

Class: Organic acid metabolism. Proteins placed by automatic annotation (unreviewed entries).

Member: aconitate hydratase (EC 4.2.1.3). Genes: acnA (Raf01_65070, A0A8J3QYX8)
  citrate = D-threo-isocitrate [RHEA:10336]
Member: 3-isopropylmalate dehydratase (EC 4.2.1.33). Genes: leuC (Raf01_17330, A0A8J3QN52)
  (2R,3S)-3-isopropylmalate = (2S)-2-isopropylmalate [RHEA:32287]
